Cyanoamino acid metabolism - Natronorubrum daqingense
KEGG pathway hda00460
Organism: Natronorubrum daqingense (Prokaryotes > Archaea > Methanobacteriota > Natronorubrum)
The steps and any description are KEGG's general ones. This genome's genes are matched to them by orthology.
Class: Metabolism > Metabolism of other amino acids

## Reactions
alpha-Aminopropiononitrile => Alanine. alpha-Aminopropiononitrile + 2 H2O <=> Alanine + Ammonia (R03542, EC 3.5.5.1). Catalysed by nitrilase: BB347_03220.
gamma-Amino-gamma-cyanobutanoate => Glutamate. gamma-Amino-gamma-cyanobutanoate + 2 H2O <=> Glutamate + Ammonia (R01887, EC 3.5.5.1). Catalysed by nitrilase: BB347_03220.
L-Asparagine => L-Aspartate. L-Asparagine + H2O <=> L-Aspartate + Ammonia (R00485, EC 3.5.1.1). Catalysed by L-asparaginase: BB347_06060; L-asparaginase / beta-aspartyl-peptidase: BB347_11200.
3-Cyano-L-alanine => gamma-Glutamyl-beta-cyanoalanine. 3-Cyano-L-alanine + L-Glutamate <=> gamma-Glutamyl-beta-cyanoalanine + H2O (R03970, EC 2.3.2.2). Catalysed by gamma-glutamyltranspeptidase / glutathione hydrolase: BB347_05340, BB347_06775, BB347_13180, BB347_14410.
3-Aminopropiononitrile => gamma-Glutamyl-beta-aminopropiononitrile. 3-Aminopropiononitrile + L-Glutamate <=> gamma-Glutamyl-beta-aminopropiononitrile + H2O (R03971, EC 2.3.2.2). Catalysed by gamma-glutamyltranspeptidase / glutathione hydrolase: BB347_05340, BB347_06775, BB347_13180, BB347_14410.
Glycine <=> L-Serine. 5,10-Methylenetetrahydrofolate + Glycine + H2O <=> Tetrahydrofolate + L-Serine (R00945, EC 2.1.2.1). Catalysed by glycine hydroxymethyltransferase: BB347_04465.
